A KEGG organism pathway
Organism: Pedobacter mucosus (Prokaryotes > Bacteria > Bacteroidota > Pedobacter)
Projected from a reference pathway through KEGG orthologs, so not all of it need apply to this organism.

Reactions:
- di-trans,poly-cis-Undecaprenyl diphosphate => di-trans,poly-cis-Undecaprenyl phosphate. di-trans,poly-cis-Undecaprenyl diphosphate + H2O <=> di-trans,poly-cis-Undecaprenyl phosphate + Orthophosphate (R05627, EC 3.6.1.27). Catalysed by undecaprenyl-diphosphatase: LOK61_00800.
- N-Acetyl-alpha-D-glucosaminyl-diphospho-ditrans,octacis-undecaprenol + UDP-N-acetyl-D-mannosamine => N-Acetyl-beta-D-mannosaminyl-(1->4)-N-acetyl-alpha-D-glucosaminyl-diphospho-ditrans,octacis-undecaprenol. UDP-N-acetyl-D-mannosamine + N-Acetyl-alpha-D-glucosaminyl-diphospho-ditrans,octacis-undecaprenol <=> N-Acetyl-beta-D-mannosaminyl-(1->4)-N-acetyl-alpha-D-glucosaminyl-diphospho-ditrans,octacis-undecaprenol + UDP (R06129, EC 2.4.1.187). Catalysed by N-acetylglucosaminyldiphosphoundecaprenol N-acetyl-beta-D-mannosaminyltransferase: LOK61_11605.

The pathway described above: Teichoic acid biosynthesis - Pedobacter mucosus
KEGG pathway pmuo00552
Class: Metabolism > Glycan biosynthesis and metabolism
